One subsystem of 730.57 (emmamglass/PATHGENN), a genome-scale metabolic model of Pseudactinobacillus ducreyi: 3 reactions and 2 genes.
The model file names no subsystems; reactions are grouped by the subsystem or pathway that their identifiers have in BiGG, VMH, KEGG or MetaCyc, so a group may be only a fragment of its pathway.
Identifiers like adv:DJ533_11015 are KEGG genes, often of other species, which seem to stand in for this genome's matching genes.

1. Toluene,NADPH:oxogen oxidoreductase (2-hydroxylating), EC 1.14.13.7
   Toluol + NADPH + O2 + H+ → o-Cresol + H2O + NADP  (cytosol)
   Genes: adv:DJ533_11015 or ajo:RZ95_18640

2. o-Cresol,NADPH:oxogen oxidoreductase (2-hydroxylating), EC 1.14.13.7
   NADPH + O2 + H+ + o-Cresol → 3-Methylcatechol + H2O + NADP  (cytosol)
   Genes: adv:DJ533_11015 or ajo:RZ95_18640

3. 4-hydroxybenzaldehyde:NAD+ oxidoreductase, EC 1.2.1.28, 1.2.1.64
   p-Hydroxybenzaldehyde + H2O + NAD → NADH + 2 H+ + 4-Hydroxybenzoate  (cytosol)

Genes: adv:DJ533_11015, ajo:RZ95_18640

Subsystem: Toluene degradation